# Base excision repair - Desulfovibrio ferrophilus
KEGG pathway dfl03410
Organism: Desulfovibrio ferrophilus (Prokaryotes > Bacteria > Thermodesulfobacteriota > Desulfovibrio)
Derived from the reference map by orthology, which does not show that the pathway is active here.
Class: Genetic Information Processing > Replication and repair

Base excision repair (BER) is the predominant DNA damage repair pathway for the processing of small base lesions, derived from oxidation and alkylation damages. BER is normally defined as DNA repair initiated by lesion-specific DNA glycosylases and completed by either of the two sub-pathways: short-patch BER where only one nucleotide is replaced and long-patch BER where 2-13 nucleotides are replaced. Each sub-pathway of BER relies on the formation of protein complexes that assemble at the site of the DNA lesion and facilitate repair in a coordinated fashion. This process of complex formation appears to provide an increase in specificity and efficiency to the BER pathway, thereby facilitating the maintenance of genome integrity by preventing the accumulation of highly toxic repair intermediates.

## Genes
DFE_1655: endonuclease III [K10773; EC 3.2.2.-, 4.2.99.18]
ung (DFE_1093): uracil-DNA glycosylase [K03648; EC 3.2.2.27]
DFE_0362: A/G-specific adenine glycosylase [K03575; EC 3.2.2.31]
DFE_2090: formamidopyrimidine-DNA glycosylase [K10563; EC 3.2.2.23, 4.2.99.18]
DFE_3169: DNA-3-methyladenine glycosylase I [K01246; EC 3.2.2.20]
DFE_0587: exodeoxyribonuclease III [K01142; EC 3.1.11.2]
DFE_0423: single-stranded-DNA-specific exonuclease RecJ [K07462; EC 3.1.-.-]
ligA (DFE_0790): DNA ligase [K01972; EC 6.5.1.2]
